MapMan bin: External stimuli response > virus > tobamovirus multiplication > replication host factor (TOM2A)
Species: Cucumis sativus
Database: MapMan bin assignment (MapMan store resource 536)
Identifier: 26.11.2.2
Parent bin: External stimuli response > virus > tobamovirus multiplication

Genes assigned to this bin (2):
- csav3_1g017000
- csav3_3g049480
